Organism: Arthrobacter oryzae. Proteins placed by automatic annotation (unreviewed entries).

Sub-pathway: 7,8-dihydroneopterin triphosphate from GTP
Step 1 of 1: GTP cyclohydrolase I (EC 3.5.4.16). Genes: folE (D7003_00885, A0A3N0CJD0), folE (D7003_00640, A0A3N0CJH5)
  GTP + H2O = 7,8-dihydroneopterin 3'-triphosphate + formate + H(+) [RHEA:17473]

Pathway: 7,8-dihydroneopterin triphosphate biosynthesis (cofactor biosynthesis) in Arthrobacter oryzae.
